One subsystem of EMBL GEMs Sphaerochaeta coccoides DSM 17374, a genome-scale metabolic model of Sphaerochaeta coccoides DSM 17374: 4 reactions and 2 genes.
The model file names no subsystems; reactions are grouped by the subsystem or pathway that their identifiers have in BiGG, VMH, KEGG or MetaCyc, so a group may be only a fragment of its pathway.

- H2O + Xylan (4 backbone units, 1 glcur side chain) <-> D-Glucuronate + Xylotetraose in the cytosol. Alpha-glucuronidase, de-branching xylan, encoded by WP_013739335.1.
- 3 H2O + Xylotetraose <-> 4 D-Xylose in the cytosol. Exo-xylosidase, encoded by WP_013739342.1.
- 2 H2O + Xylotriose <-> 3 D-Xylose in the cytosol. Exo-xylosidase, encoded by WP_013739342.1.
- H2O + Xylobiose <-> 2 D-Xylose in the cytosol. Exo-xylosidase, encoded by WP_013739342.1.

Genes: WP_013739335.1, WP_013739342.1

Subsystem: Xylan Metabolism